Organism: Xanthobacter dioxanivorans YN2, genome GCF_016807805.1 (Alphaproteobacteria); 10 of 21 orthologous groups of one pathway present.

- TufA, Translation elongation factor EF-Tu, a GTPase (COG0050): EZH22_RS16210 (WP_203191581.1, 396 aa)
- Pth, Peptidyl-tRNA hydrolase (COG0193; EC 3.1.1.29): EZH22_RS13670 (WP_203196126.1, 202 aa)
- PrfA, Protein chain release factor RF1 (COG0216): EZH22_RS11190 (WP_203195695.1, 360 aa)
- Efp, Translation elongation factor P (EF-P)/translation initiation factor 5A (eIF-5A) (COG0231): EZH22_RS09945 (WP_203195479.1, 189 aa)
- Tsf, Translation elongation factor EF-Ts (COG0264): EZH22_RS18600 (WP_203191989.1, 307 aa)
- InfC, Translation initiation factor IF-3 (COG0290): EZH22_RS04910 (WP_203194643.1, 174 aa)
- FusA, Translation elongation factor EF-G, a GTPase (COG0480): EZH22_RS17865 (WP_203191859.1, 691 aa)
- InfB, Translation initiation factor IF-2, a GTPase (COG0532): EZH22_RS06770 (WP_203194952.1, 1071 aa)
- PrfB, Protein chain release factor PrfB (COG1186): EZH22_RS06575 (WP_203194921.1, 140 aa), EZH22_RS23145 (WP_203192756.1, 376 aa)
- PrfC, Peptide chain release factor RF-3 (COG4108): EZH22_RS02850 (WP_203194280.1, 536 aa)
Not found in this genome: SUI1 (COG0023), InfA (COG0361), SUI2 (COG1093), GCD2 (COG1184), eRF1 (COG1503), GCD7 (COG1601), TIF6 (COG1976), EFB1 (COG2092), SelB (COG3276), TEF1 (COG5256), GCD11 (COG5257)

Pathway or system: Translation factors.
